DTDP-L-rhamnose biosynthesis in Actinomyces massiliensis F0489

Class: Carbohydrate biosynthesis. Proteins placed by automatic annotation (unreviewed entries).

Other members. Genes: HMPREF1318_0552 (J0WXQ2)
